# Rnf146
Organism: Mus musculus (translated from human by orthology)
Identifier: Q9CZW6
Protein name: E3 ubiquitin-protein ligase RNF146

Regulation collected from pathway and interaction resources:
Rnf146 (E3 ubiquitin-protein ligase RNF146) inhibits Rnf146 [HINT, SIGNOR; PMID 21799911, 21825151, 22267412, 25327252]
Tgfbr1 (TGF-beta receptor type-1) acts on Rnf146 [HPRD, PhosphoPoint; PMID 15761153]
Ar (Androgen receptor) regulates transcription of Rnf146 [HTRIdb; PMID 20610535]
Foxp3 (Forkhead box protein P3) regulates transcription of Rnf146 [HTRIdb; PMID 20554955]
Binding partners, no direction known: Kash5 [HuRI, IntAct; PMID 27107012, 32296183]; Parp1 [HINT, IntAct; PMID 21799911, 21825151, 35271311]; Pfn2 [HPRD, SPIKE; PMID 16169070]; Ube2d3 [HINT, Lit-BM-17; PMID 21825151, 25327252]